Organism: Neisseria gonorrhoeae FA 1090, genome GCF_000006845.1 (Betaproteobacteria); 11 of 16 orthologous groups of one pathway present.

- RsmA, 16S rRNA A1518 and A1519 N6-dimethyltransferase RsmA/KsgA/DIM1 (COG0030; EC 2.1.1.182): NGO_RS01395 (WP_003706653.1, 259 aa)
  adenosine(1518)/adenosine(1519) in 16S rRNA + 4 S-adenosyl-L-methionine = N(6)-dimethyladenosine(1518)/N(6)-dimethyladenosine(1519) in 16S rRNA + 4 S-adenosyl-L-homocysteine + 4 H(+)
- RsmB, 16S rRNA C967 or C1407 C5-methylase, RsmB/RsmF family (COG0144; EC 2.1.1.176): NGO_RS03360 (WP_003688821.1, 418 aa), NGO_RS09395 (WP_010951361.1, 419 aa)
  cytidine(967) in 16S rRNA + S-adenosyl-L-methionine = 5-methylcytidine(967) in 16S rRNA + S-adenosyl-L-homocysteine + H(+)
- RsmD, 16S rRNA G966 N2-methylase RsmD (COG0742; EC 2.1.1.171): NGO_RS09345 (WP_003690114.1, 189 aa)
  guanosine(966) in 16S rRNA + S-adenosyl-L-methionine = N(2)-methylguanosine(966) in 16S rRNA + S-adenosyl-L-homocysteine + H(+)
- RsmE, 16S rRNA U1498 N3-methylase RsmE (COG1385; EC 2.1.1.193): NGO_RS10925 (WP_003692438.1, 241 aa)
  uridine(1498) in 16S rRNA + S-adenosyl-L-methionine = N(3)-methyluridine(1498) in 16S rRNA + S-adenosyl-L-homocysteine + H(+)
- RsmG, 16S rRNA G527 N7-methylase RsmG (COG0357; EC 2.1.1.170): NGO_RS08935 (WP_003690016.1, 207 aa)
  guanosine(527) in 16S rRNA + S-adenosyl-L-methionine = N(7)-methylguanosine(527) in 16S rRNA + S-adenosyl-L-homocysteine
- RmsH, 16S rRNA C1402 N4-methylase RsmH (COG0275; EC 2.1.1.199): NGO_RS07660 (WP_003697441.1, 318 aa)
  cytidine(1402) in 16S rRNA + S-adenosyl-L-methionine = N(4)-methylcytidine(1402) in 16S rRNA + S-adenosyl-L-homocysteine + H(+)
- RsmI, 16S rRNA C1402 (ribose-2'-O) methylase RsmI (COG0313; EC 2.1.1.198): NGO_RS10025 (WP_010951377.1, 291 aa), NGO_RS11015 (WP_010356435.1, 236 aa)
  cytidine(1402) in 16S rRNA + S-adenosyl-L-methionine = 2'-O-methylcytidine(1402) in 16S rRNA + S-adenosyl-L-homocysteine + H(+)
- RimM, 16S rRNA maturation factor RimM (COG0806): NGO_RS00860 (WP_003690619.1, 169 aa)
- RsuA, 16S rRNA U516 or 23S rRNA U2605 pseudouridylate synthase RsuA (COG1187; EC 5.4.99.19): NGO_RS02000 (WP_003687817.1, 252 aa), NGO_RS03060 (WP_003688930.1, 230 aa), NGO_RS03305 (WP_003695399.1, 349 aa)
  uridine(516) in 16S rRNA = pseudouridine(516) in 16S rRNA
- YbeY, 16S rRNA maturation RNase YbeY (COG0319): NGO_RS00720 (WP_003694796.1, 171 aa)
- RlmE, 16S rRNA U1369 methylase RlmE/FtsJ (COG0293): NGO_RS01970 (WP_003698155.1, 206 aa)
Not found in this genome: RsmC (COG2813), IMP4 (COG2136), Nop10 (COG2260), Tsr3 (COG2042), GAR1 (COG3277)

Pathway or system: 16S rRNA modification.
